Alanine, aspartate and glutamate metabolism - Streptomyces cyaneogriseus
KEGG pathway scw00250
Organism: Streptomyces cyaneogriseus (Prokaryotes > Bacteria > Actinomycetota > Streptomyces)
The steps and any description are KEGG's general ones. This genome's genes are matched to them by orthology.
Class: Metabolism > Amino acid metabolism

## GABA (gamma-Aminobutyrate) shunt (module M00027, partly present)
1) L-Glutamate => 4-Aminobutanoate. Reaction R00261. No gene is listed for this step.
2) 4-Aminobutanoate <=> Succinate semialdehyde. 4-Aminobutanoate + 2-Oxoglutarate <=> Succinate semialdehyde + L-Glutamate (R01648, EC 2.6.1.19). Catalysed by 4-aminobutyrate aminotransferase: TU94_27150; 4-aminobutyrate aminotransferase / (S)-3-amino-2-methylpropionate transaminase / 5-aminovalerate transaminase: TU94_23945.
3) Succinate semialdehyde => Succinate. Succinate semialdehyde + NAD+ + H2O <=> Succinate + NADH + H+ (R00713, EC 1.2.1.16). Catalysed by succinate-semialdehyde dehydrogenase / glutarate-semialdehyde dehydrogenase: gabD2 (TU94_19865), TU94_04750. Alternatively: Succinate semialdehyde + NADP+ + H2O <=> Succinate + NADPH + H+ (R00714, EC 1.2.1.16, 1.2.1.79). Catalysed by succinate-semialdehyde dehydrogenase / glutarate-semialdehyde dehydrogenase: gabD2, TU94_04750.

## Further reactions
L-Glutamate <=> Ammonia + 2-Oxoglutarate. L-Glutamate + NAD+ + H2O <=> 2-Oxoglutarate + Ammonia + NADH + H+ (R00243, EC 1.4.1.2). Catalysed by glutamate dehydrogenase: TU94_13060.
L-Glutamate <=> Ammonia + 2-Oxoglutarate. L-Glutamate + NADP+ + H2O <=> 2-Oxoglutarate + Ammonia + NADPH + H+ (R00248, EC 1.4.1.13, 1.4.1.4). Catalysed by glutamate dehydrogenase (NADP+): TU94_19510; glutamate synthase (NADPH) large chain: TU94_08710; glutamate synthase (NADPH) small chain: gltD (TU94_08705).
L-Glutamine + 2-Oxoglutarate => L-Glutamate. 2 L-Glutamate + NADP+ <=> L-Glutamine + 2-Oxoglutarate + NADPH + H+ (R00114, EC 1.4.1.13). Catalysed by glutamate synthase (NADPH) large chain: TU94_08710; glutamate synthase (NADPH) small chain: gltD.
L-Glutamate => L-Glutamine. ATP + L-Glutamate + Ammonia <=> ADP + Orthophosphate + L-Glutamine (R00253, EC 6.3.1.2). Catalysed by glutamine synthetase: TU94_09565, TU94_09585, TU94_09685, TU94_04320, TU94_06725.
L-Glutamine => Ammonia + L-Glutamate. L-Glutamine + H2O <=> L-Glutamate + Ammonia (R00256, EC 3.5.1.2, 6.3.5.5). Catalysed by glutaminase: TU94_02770; carbamoyl-phosphate synthase large subunit: carB (TU94_06095); carbamoyl-phosphate synthase small subunit: TU94_06100; phosphoribosylformylglycinamidine synthase subunit PurQ / glutaminase: TU94_17335.
L-Glutamine => Carbamoyl phosphate. 2 ATP + L-Glutamine + HCO3- + H2O <=> 2 ADP + Orthophosphate + L-Glutamate + Carbamoyl phosphate (R00575, EC 6.3.5.5). Catalysed by carbamoyl-phosphate synthase large subunit: carB; carbamoyl-phosphate synthase small subunit: TU94_06100.
L-Glutamine => D-Glucosamine 6-phosphate. L-Glutamine + D-Fructose 6-phosphate <=> L-Glutamate + D-Glucosamine 6-phosphate (R00768, EC 2.6.1.16). Catalysed by glutamine---fructose-6-phosphate transaminase (isomerizing): TU94_12205, TU94_21840, TU94_19705.
L-Glutamine => 5-Phosphoribosylamine. 5-Phosphoribosylamine + Diphosphate + L-Glutamate <=> L-Glutamine + 5-Phospho-alpha-D-ribose 1-diphosphate + H2O (R01072, EC 2.4.2.14). Catalysed by amidophosphoribosyltransferase: TU94_17355.
(S)-1-Pyrroline-5-carboxylate <=> L-Glutamate. (S)-1-Pyrroline-5-carboxylate + NAD+ + 2 H2O <=> L-Glutamate + NADH + H+ (R00707, EC 1.2.1.88). Catalysed by 1-pyrroline-5-carboxylate dehydrogenase: TU94_23300.
(S)-1-Pyrroline-5-carboxylate <=> L-Glutamate. (S)-1-Pyrroline-5-carboxylate + NADP+ + 2 H2O <=> L-Glutamate + NADPH + H+ (R00708, EC 1.2.1.88). Catalysed by 1-pyrroline-5-carboxylate dehydrogenase: TU94_23300.
L-Alanine <=> Pyruvate. L-Alanine + 2-Oxoglutarate <=> Pyruvate + L-Glutamate (R00258, EC 2.6.1.2). Catalysed by alanine-synthesizing transaminase: TU94_20805, TU94_26785.
Pyruvate => L-Alanine. L-Alanine + NAD+ + H2O <=> Pyruvate + Ammonia + NADH + H+ (R00396, EC 1.4.1.1). Catalysed by alanine dehydrogenase: TU94_07450.
L-Aspartate <=> Oxaloacetate. L-Aspartate + 2-Oxoglutarate <=> Oxaloacetate + L-Glutamate (R00355, EC 2.6.1.1). Catalysed by aspartate aminotransferase: TU94_19380.
L-Aspartate => Oxaloacetate. L-Aspartate + H2O + Oxygen <=> Oxaloacetate + Ammonia + Hydrogen peroxide (R00357, EC 1.4.3.16). Catalysed by L-aspartate oxidase: TU94_14820.
L-Aspartate <=> L-Asparagine. ATP + L-Aspartate + L-Glutamine + H2O <=> AMP + Diphosphate + L-Asparagine + L-Glutamate (R00578, EC 6.3.5.4). Catalysed by asparagine synthase (glutamine-hydrolysing): TU94_03245, TU94_19470, TU94_05495.
L-Aspartate => N6-(1,2-Dicarboxyethyl)-AMP. GTP + IMP + L-Aspartate <=> GDP + Orthophosphate + N6-(1,2-Dicarboxyethyl)-AMP (R01135, EC 6.3.4.4). Catalysed by adenylosuccinate synthase: TU94_15540.
N6-(1,2-Dicarboxyethyl)-AMP => Fumarate. N6-(1,2-Dicarboxyethyl)-AMP <=> Fumarate + AMP (R01083, EC 4.3.2.2). Catalysed by adenylosuccinate lyase: TU94_05150.
L-Aspartate => N-Carbamoyl-L-aspartate. Carbamoyl phosphate + L-Aspartate <=> Orthophosphate + N-Carbamoyl-L-aspartate (R01397, EC 2.1.3.2). Catalysed by aspartate carbamoyltransferase catalytic subunit: TU94_06115.
L-Aspartate => N-(L-Arginino)succinate. ATP + L-Citrulline + L-Aspartate <=> AMP + Diphosphate + N-(L-Arginino)succinate (R01954, EC 6.3.4.5). Catalysed by argininosuccinate synthase: TU94_06555.
N-(L-Arginino)succinate => Fumarate. N-(L-Arginino)succinate <=> Fumarate + L-Arginine (R01086, EC 4.3.2.1). Catalysed by argininosuccinate lyase: TU94_06550.
